Organism: Pseudoduganella ginsengisoli. Proteins placed by automatic annotation (unreviewed entries).

Sub-pathway: L-homocysteine from S-adenosyl-L-homocysteine
Step 1 of 1: adenosylhomocysteinase (EC 3.13.2.1). Genes: ahcY (GM668_15840, A0A6L6Q206)
  S-adenosyl-L-homocysteine + H2O = L-homocysteine + adenosine [RHEA:21708]

Pathway: L-homocysteine biosynthesis (amino-acid biosynthesis) in Pseudoduganella ginsengisoli.
